Geranylgeranyldiphosphate biosynthesis II (plastidic)

Organism: Zea mays ver5
Source: Plant Reactome R-ZMY-1119545; GO: geranylgeranyl diphosphate biosynthetic process (GO:0033386)

Inferred computationally, by protein orthology, from the curated rice pathway; names of forms and residue numbers follow that pathway's proteins.

Part of: Secondary metabolism

Steps:

Step 1: 3-phosphoshikimate 1-carboxyvinyltransferase
Inputs: IPPP + FAPP
Outputs: geranylgeranyl diphosphate + PPi
Location: plastid stroma
Catalysed by: 3-phosphoshikimate 1-carboxyvinyltransferase, geranylgeranyl diphosphate synthase activity (EC 2.5.1.29)
Where:
  IPPP = isopentenyl diphosphate(3-)
  FAPP = 2-trans,6-trans-farnesyl diphosphate(3-)
  geranylgeranyl diphosphate = 2-trans,6-trans,10-trans-geranylgeranyl diphosphate
  3-phosphoshikimate 1-carboxyvinyltransferase = any of Zm00001eb102710, Zm00001eb153900

Members (2): Zm00001eb102710, Zm00001eb153900